Organism: Desulfocicer vacuolatum DSM 3385. Proteins placed by automatic annotation (unreviewed entries).

Member: siroheme decarboxylase (EC 4.1.1.111). Genes: SAMN02746065_10342 (A0A1W1ZNA0)
  siroheme + 2 H(+) = 12,18-didecarboxysiroheme + 2 CO2 [RHEA:19093]

Pathway: protoheme biosynthesis (porphyrin-containing compound metabolism) in Desulfocicer vacuolatum DSM 3385.
